Glycerol degradation via glycerol kinase pathway in Globodera pallida

Class: Polyol metabolism. Proteins placed by automatic annotation (unreviewed entries).

Other members. Genes: A0A183BJ21, A0A183CGG5
